One subsystem of EMBL GEMs Bauldia litoralis ATCC 35022, a genome-scale metabolic model of Bauldia litoralis ATCC 35022: 9 reactions and 10 genes.
The model file names no subsystems; reactions are grouped by the subsystem or pathway that their identifiers have in BiGG, VMH, KEGG or MetaCyc, so a group may be only a fragment of its pathway.

- CoA + S Succinyldihydrolipoamide => Succinyl-CoA + Dihydrolipoamide in the cytosol. Oxoglutarate dehydrogenase (dihydrolipoamide S-succinyltransferase) (EC 2.3.1.61), encoded by WP_090874490.1 or WP_090878026.1.
- ATP + CoA + Succinate <=> ADP + Phosphate + Succinyl-CoA in the cytosol. Succinyl-CoA synthetase (ADP-forming) (EC 6.2.1.5), encoded by WP_090874492.1 and WP_090874494.1.
- Fumarate + H2O <=> L-Malate in the cytosol. Fumarase (EC 4.2.1.2), encoded by WP_090877374.1.
- L-Malate + NAD+ <=> H+ + NADH + Oxaloacetate in the cytosol. Malate dehydrogenase (EC 1.1.1.37), encoded by WP_090874495.1 or WP_090880039.1.
- Acetyl-CoA + H2O + Oxaloacetate => Citrate + CoA + H+ in the cytosol. Citrate synthase (EC 2.3.3.3), encoded by WP_090875735.1.
- Citrate <=> Isocitrate in the cytosol. Aconitase (EC 4.2.1.3), encoded by WP_090874594.1.
- Cis-Aconitate + H2O <=> Isocitrate in the cytosol. Aconitase (half-reaction B, Isocitrate hydro-lyase) (EC 4.2.1.3), encoded by WP_090874594.1.
- Isocitrate + NADP+ <=> 2-Oxoglutarate + CO2 + NADPH in the cytosol. Isocitrate dehydrogenase (NADP) (EC 1.1.1.42), encoded by WP_090877640.1.
- Citrate <=> Cis-Aconitate + H2O in the cytosol. Aconitase (half-reaction A, Citrate hydro-lyase) (EC 4.2.1.3), encoded by WP_090874594.1.

Genes: WP_090874594.1, WP_090874490.1, WP_090878026.1, WP_090875735.1, WP_090877374.1, WP_090877640.1, WP_090874495.1, WP_090880039.1, WP_090874492.1, WP_090874494.1

Subsystem: Citric Acid Cycle